Organism: Denitrobacterium detoxificans. Proteins placed by automatic annotation (unreviewed entries).

Member: thymidylate synthase (FAD) (EC 2.1.1.148). Genes: thyX (SAMN02910314_00909, A0A172RYY5)
  dUMP + (6R)-5,10-methylene-5,6,7,8-tetrahydrofolate + NADPH + H(+) = dTMP + (6S)-5,6,7,8-tetrahydrofolate + NADP(+) [RHEA:29043]

Pathway: dTTP biosynthesis (pyrimidine metabolism) in Denitrobacterium detoxificans.
